A KEGG organism pathway
Organism: Aeromonas rivipollensis (Prokaryotes > Bacteria > other Gammaproteobacteria > Aeromonas)
The steps and any description are KEGG's general ones. This genome's genes are matched to them by orthology.

Reaction sequence 1:
Step 1: L-Glutamate => L-Glutamyl 5-phosphate. ATP + L-Glutamate <=> ADP + L-Glutamyl 5-phosphate (R00239, EC 2.7.2.11). Catalysed by glutamate 5-kinase: C7N77_20305.
Step 2: L-Glutamyl 5-phosphate => L-Glutamate 5-semialdehyde. L-Glutamate 5-semialdehyde + Orthophosphate + NADP+ <=> L-Glutamyl 5-phosphate + NADPH + H+ (R03313, EC 1.2.1.41). Catalysed by glutamate-5-semialdehyde dehydrogenase: C7N77_20300.
Step 3: L-Glutamate 5-semialdehyde <=> (S)-1-Pyrroline-5-carboxylate. L-Glutamate 5-semialdehyde <=> (S)-1-Pyrroline-5-carboxylate + H2O (R03314). Non-enzymatic.
Step 4: (S)-1-Pyrroline-5-carboxylate <=> L-Proline. L-Proline + NADP+ <=> (S)-1-Pyrroline-5-carboxylate + NADPH + H+ (R01251, EC 1.5.1.2). Catalysed by pyrroline-5-carboxylate reductase: C7N77_01365.

Reaction sequence 2:
Step 1: L-Proline => (S)-1-Pyrroline-5-carboxylate. L-Proline + Quinone <=> (S)-1-Pyrroline-5-carboxylate + Hydroquinone (R01253, EC 1.5.5.2). Catalysed by RHH-type transcriptional regulator, proline utilization regulon repressor / proline dehydrogenase / delta 1-pyrroline-5-carboxylate dehydrogenase: putA (C7N77_08525).
Step 2: (S)-1-Pyrroline-5-carboxylate <=> L-Glutamate 5-semialdehyde. L-Glutamate 5-semialdehyde <=> (S)-1-Pyrroline-5-carboxylate + H2O (R03314). Non-enzymatic.
Step 3: L-Glutamate 5-semialdehyde => L-Glutamate. L-Glutamate 5-semialdehyde + NADP+ + H2O <=> L-Glutamate + NADPH + H+ (R13148, EC 1.2.1.88). Catalysed by RHH-type transcriptional regulator, proline utilization regulon repressor / proline dehydrogenase / delta 1-pyrroline-5-carboxylate dehydrogenase: putA.

Reaction sequence 3 (genes listed for only part of it):
Step 1: L-Arginine => N2-Succinyl-L-arginine. Succinyl-CoA + L-Arginine <=> CoA + N2-Succinyl-L-arginine (R00832, EC 2.3.1.109). Catalysed by arginine N-succinyltransferase: astA (C7N77_19270).
Step 2: N2-Succinyl-L-arginine => N2-Succinyl-L-ornithine. N2-Succinyl-L-arginine + 2 H2O <=> N2-Succinyl-L-ornithine + CO2 + 2 Ammonia (R04189, EC 3.5.3.23). Catalysed by succinylarginine dihydrolase: astB (C7N77_18915).
Step 3: N2-Succinyl-L-ornithine => N-Succinyl-L-glutamate 5-semialdehyde. Reaction R04217. No gene is listed for this step.
Step 4: N-Succinyl-L-glutamate 5-semialdehyde => N-Succinyl-L-glutamate. N-Succinyl-L-glutamate 5-semialdehyde + NAD+ + H2O <=> N-Succinyl-L-glutamate + NADH + H+ (R05049, EC 1.2.1.71). Catalysed by succinylglutamic semialdehyde dehydrogenase: astD (C7N77_19265).
Step 5: N-Succinyl-L-glutamate => L-Glutamate. N-Succinyl-L-glutamate + H2O <=> L-Glutamate + Succinate (R00411, EC 3.5.1.96). Catalysed by succinylglutamate desuccinylase: astE (C7N77_11105).

Reaction sequence 4 (genes listed for only part of it):
Step 1: L-Arginine => Agmatine. L-Arginine <=> Agmatine + CO2 (R00566, EC 4.1.1.19). Catalysed by arginine decarboxylase: C7N77_17770.
Step 2: Agmatine => Putrescine. Reaction R01157. No gene is listed for this step.
Step 3: New starting compound: S-Adenosyl-L-methionine => S-Adenosylmethioninamine. Reaction R00178. No gene is listed for this step.
Step 4: S-Adenosylmethioninamine + Putrescine => Spermidine. S-Adenosylmethioninamine + Putrescine <=> 5'-Methylthioadenosine + Spermidine (R01920, EC 2.5.1.16). Catalysed by spermidine synthase: C7N77_03160.

Further reactions:
  gamma-L-Glutamylputrescine => gamma-Glutamyl-gamma-aminobutyraldehyde. gamma-L-Glutamylputrescine + H2O + Oxygen <=> gamma-Glutamyl-gamma-aminobutyraldehyde + Ammonia + Hydrogen peroxide (R07415, EC 1.4.3.-). Catalysed by gamma-glutamylputrescine oxidase: C7N77_10045, C7N77_07350.
  (S)-1-Pyrroline-5-carboxylate <=> L-Proline. L-Proline + NAD+ <=> (S)-1-Pyrroline-5-carboxylate + NADH + H+ (R01248, EC 1.5.1.2). Catalysed by pyrroline-5-carboxylate reductase: C7N77_01365.
  L-Ornithine => Putrescine. L-Ornithine <=> Putrescine + CO2 (R00670, EC 4.1.1.17). Catalysed by ornithine decarboxylase: C7N77_09685.
  4-Guanidinobutanal => 4-Guanidinobutanoate. 4-Guanidinobutanal + NAD+ + H2O <=> 4-Guanidinobutanoate + NADH + H+ (R03177, EC 1.2.1.54). Catalysed by 4-guanidinobutyraldehyde dehydrogenase / NAD-dependent aldehyde dehydrogenase: C7N77_03345.
  Agmatine => N-Carbamoylputrescine. Agmatine + H2O <=> N-Carbamoylputrescine + Ammonia (R01416, EC 3.5.3.12). Catalysed by agmatine deiminase: aguA (C7N77_00275), C7N77_05740, C7N77_05750.
  4-Aminobutyraldehyde => 4-Aminobutanoate. 4-Aminobutyraldehyde + NAD+ + H2O <=> 4-Aminobutanoate + NADH + H+ (R02549, EC 1.2.1.19, 1.2.1.-). Catalysed by aminobutyraldehyde dehydrogenase: C7N77_06735; 4-guanidinobutyraldehyde dehydrogenase / NAD-dependent aldehyde dehydrogenase: C7N77_03345.
  Putrescine => 4-Aminobutyraldehyde. Putrescine + Pyruvate <=> 4-Aminobutyraldehyde + L-Alanine (R08714, EC 2.6.1.113). Catalysed by putrescine---pyruvate transaminase: C7N77_05055.
  Creatinine => N-Methylhydantoin. Creatinine + H2O <=> N-Methylhydantoin + Ammonia (R02922, EC 3.5.4.21). Catalysed by cytosine/creatinine deaminase: C7N77_04355.
  L-Glutamate 5-semialdehyde => L-Glutamate. L-Glutamate 5-semialdehyde + NAD+ + H2O <=> L-Glutamate + NADH + H+ (R00245, EC 1.2.1.88). Catalysed by RHH-type transcriptional regulator, proline utilization regulon repressor / proline dehydrogenase / delta 1-pyrroline-5-carboxylate dehydrogenase: putA.
  (S)-1-Pyrroline-5-carboxylate => L-Glutamate. (S)-1-Pyrroline-5-carboxylate + NAD+ + 2 H2O <=> L-Glutamate + NADH + H+ (R00707, EC 1.2.1.88). Catalysed by RHH-type transcriptional regulator, proline utilization regulon repressor / proline dehydrogenase / delta 1-pyrroline-5-carboxylate dehydrogenase: putA.
  L-1-Pyrroline-3-hydroxy-5-carboxylate => Hydroxyproline. Hydroxyproline + NAD+ <=> L-1-Pyrroline-3-hydroxy-5-carboxylate + NADH + H+ (R03291, EC 1.5.1.2). Catalysed by pyrroline-5-carboxylate reductase: C7N77_01365.
  L-1-Pyrroline-3-hydroxy-5-carboxylate => Hydroxyproline. Hydroxyproline + NADP+ <=> L-1-Pyrroline-3-hydroxy-5-carboxylate + NADPH + H+ (R03293, EC 1.5.1.2). Catalysed by pyrroline-5-carboxylate reductase: C7N77_01365.
  L-4-Hydroxyglutamate semialdehyde => L-erythro-4-Hydroxyglutamate. L-erythro-4-Hydroxyglutamate + NADH + H+ <=> L-4-Hydroxyglutamate semialdehyde + NAD+ + H2O (R05051, EC 1.2.1.88). Catalysed by RHH-type transcriptional regulator, proline utilization regulon repressor / proline dehydrogenase / delta 1-pyrroline-5-carboxylate dehydrogenase: putA.
  L-erythro-4-Hydroxyglutamate => (4R)-4-Hydroxy-2-oxoglutarate. L-erythro-4-Hydroxyglutamate + 2-Oxoglutarate <=> (4R)-4-Hydroxy-2-oxoglutarate + L-Glutamate (R05052, EC 2.6.1.1). Catalysed by aspartate aminotransferase: C7N77_11520.
  L-1-Pyrroline-3-hydroxy-5-carboxylate => L-erythro-4-Hydroxyglutamate. L-1-Pyrroline-3-hydroxy-5-carboxylate + NAD+ + 2 H2O <=> L-erythro-4-Hydroxyglutamate + NADH + H+ (R04444, EC 1.2.1.88). Catalysed by RHH-type transcriptional regulator, proline utilization regulon repressor / proline dehydrogenase / delta 1-pyrroline-5-carboxylate dehydrogenase: putA.
  L-1-Pyrroline-3-hydroxy-5-carboxylate => L-erythro-4-Hydroxyglutamate. L-1-Pyrroline-3-hydroxy-5-carboxylate + NADP+ + 2 H2O <=> L-erythro-4-Hydroxyglutamate + NADPH + H+ (R04445, EC 1.2.1.88). Catalysed by RHH-type transcriptional regulator, proline utilization regulon repressor / proline dehydrogenase / delta 1-pyrroline-5-carboxylate dehydrogenase: putA.

Compounds on the reference map, across all species:
Peptide; S-Adenosyl-L-methionine; Pyruvate; L-Glutamate; Glyoxylate; L-Arginine; L-Ornithine; Urea; Putrescine; L-Proline; Agmatine; Sarcosine; p-Coumaroyl-CoA; Creatine; Spermidine; 4-Aminobutanoate; Feruloyl-CoA; 5-Aminopentanoate; N-Carbamoylputrescine; L-Aspartate 4-semialdehyde; Nitric oxide; 4-Aminobutyraldehyde; Guanidinoacetate; Spermine; D-Proline; Creatinine; Homocarnosine; 1,3-Diaminopropane; 4-Guanidinobutanoate; N-Carbamoylsarcosine; 5-Amino-2-oxopentanoic acid; S-Adenosylmethioninamine; Hydroxyproline; L-Glutamate 5-semialdehyde; N-Acetyl-L-glutamate 5-semialdehyde; Nopaline; Phosphocreatine; N-Methylhydantoin; 4-Guanidinobutanal; N-Acetylputrescine; 4-Acetamidobutanoate; 4-Guanidinobutanamide; Phosphoguanidinoacetate; L-Glutamyl 5-phosphate; N2-Succinyl-L-arginine; Norspermidine; N2-Succinyl-L-ornithine; 1-Pyrroline-2-carboxylate; 5-Guanidino-2-oxopentanoate; (S)-1-Pyrroline-5-carboxylate; Octopine; L-1-Pyrroline-3-hydroxy-5-carboxylate; trans-3-Hydroxy-L-proline; N-Succinyl-L-glutamate; N-Succinyl-L-glutamate 5-semialdehyde; N(omega)-Hydroxyarginine; N4-Acetylaminobutanal; L-4-Hydroxyglutamate semialdehyde; L-Arginine phosphate; (4R)-4-Hydroxy-2-oxoglutarate; L-erythro-4-Hydroxyglutamate; Feruloylputrescine; gamma-L-Glutamylputrescine; gamma-Glutamyl-gamma-aminobutyraldehyde; 4-(L-gamma-Glutamylamino)butanoate; Carboxyspermidine; Carboxynorspermidine; p-Coumaroylputrescine; cis-3-Hydroxy-L-proline

Name of this pathway: Arginine and proline metabolism - Aeromonas rivipollensis
KEGG pathway arv00330
Class: Metabolism > Amino acid metabolism

Modules complete in this genome:
  Proline biosynthesis, glutamate => proline (M00015)
  Proline degradation, proline => glutamate (M00970)

Related pathways:
  Citrate cycle (TCA cycle); Arginine biosynthesis; Alanine, aspartate and glutamate metabolism; Glycine, serine and threonine metabolism; Cysteine and methionine metabolism; Lysine degradation; beta-Alanine metabolism; D-Amino acid metabolism; Glutathione metabolism; Glyoxylate and dicarboxylate metabolism; Butanoate metabolism; Pantothenate and CoA biosynthesis
